Thiamine diphosphate biosynthesis in Cytobacillus horneckiae

Class: Cofactor biosynthesis. Proteins placed by automatic annotation (unreviewed entries).

Sub-pathway: 4-methyl-5-(2-phosphoethyl)-thiazole from 5-(2-hydroxyethyl)-4-methylthiazole
Step 1 of 1: hydroxyethylthiazole kinase (EC 2.7.1.50). Genes: thiM (CWS20_17370, A0A2N0ZDY8)
  5-(2-hydroxyethyl)-4-methylthiazole + ATP = 4-methyl-5-(2-phosphooxyethyl)-thiazole + ADP + H(+) [RHEA:24212]

Sub-pathway: thiamine phosphate from 4-amino-2-methyl-5-diphosphomethylpyrimidine and 4-methyl-5-(2-phosphoethyl)-thiazole
Step 1 of 1: thiamine phosphate synthase (EC 2.5.1.3). Genes: thiE (CWS20_17375, A0A2N0ZDX9)
  2-(2-carboxy-4-methylthiazol-5-yl)ethyl phosphate + 4-amino-2-methyl-5-(diphosphooxymethyl)pyrimidine + 2 H(+) = thiamine phosphate + CO2 + diphosphate [RHEA:47848]
  4-methyl-5-(2-phosphooxyethyl)-thiazole + 4-amino-2-methyl-5-(diphosphooxymethyl)pyrimidine + H(+) = thiamine phosphate + diphosphate [RHEA:22328]
  2-[(2R,5Z)-2-carboxy-4-methylthiazol-5(2H)-ylidene]ethyl phosphate + 4-amino-2-methyl-5-(diphosphooxymethyl)pyrimidine + 2 H(+) = thiamine phosphate + CO2 + diphosphate [RHEA:47844]

Not placed at a step:
Member: glycine oxidase (EC 1.4.3.19). Genes: thiO (CWS20_20660, A0A2N0ZC23)
  glycine + O2 + H2O = glyoxylate + H2O2 + NH4(+) [RHEA:11532]
Member: tRNA uracil 4-sulfurtransferase (EC 2.8.1.4). Genes: thiI (CWS20_23970, A0A2N0ZAI3)
  [ThiI sulfur-carrier protein]-S-sulfanyl-L-cysteine + a uridine in tRNA + 2 reduced [2Fe-2S]-[ferredoxin] + ATP + H(+) = [ThiI sulfur-carrier protein]-L-cysteine + a 4-thiouridine in tRNA + 2 oxidized [2Fe-2S]-[ferredoxin] + AMP + diphosphate [RHEA:24176]
  [ThiS sulfur-carrier protein]-C-terminal Gly-Gly-AMP + S-sulfanyl-L-cysteinyl-[cysteine desulfurase] + AH2 = [ThiS sulfur-carrier protein]-C-terminal-Gly-aminoethanethioate + L-cysteinyl-[cysteine desulfurase] + A + AMP + 2 H(+) [RHEA:43340]
Member: phosphomethylpyrimidine synthase (EC 4.1.99.17). Genes: thiC (CWS20_01715, A0A2N0ZMT4)
  5-amino-1-(5-phospho-beta-D-ribosyl)imidazole + S-adenosyl-L-methionine = 4-amino-2-methyl-5-(phosphooxymethyl)pyrimidine + CO + 5'-deoxyadenosine + formate + L-methionine + 3 H(+) [RHEA:24840]
Member: thiazole synthase (EC 2.8.1.10). Genes: thiG (CWS20_20670, A0A2N0ZC40)
  [ThiS sulfur-carrier protein]-C-terminal-Gly-aminoethanethioate + 2-iminoacetate + 1-deoxy-D-xylulose 5-phosphate = [ThiS sulfur-carrier protein]-C-terminal Gly-Gly + 2-[(2R,5Z)-2-carboxy-4-methylthiazol-5(2H)-ylidene]ethyl phosphate + 2 H2O + H(+) [RHEA:26297]
Member: aminopyrimidine aminohydrolase (EC 3.5.99.2). Genes: tenA (CWS20_20650, A0A2N0ZC56)
  4-amino-5-aminomethyl-2-methylpyrimidine + H2O = 4-amino-5-hydroxymethyl-2-methylpyrimidine + NH4(+) [RHEA:31799]
  thiamine + H2O = 5-(2-hydroxyethyl)-4-methylthiazole + 4-amino-5-hydroxymethyl-2-methylpyrimidine + H(+) [RHEA:17509]
